DTTP biosynthesis in Gelatoporia subvermispora B

Class: Pyrimidine metabolism. Proteins placed by automatic annotation (unreviewed entries).

Member: thymidylate synthase (EC 2.1.1.45). Genes: CERSUDRAFT_92557 (M2QSQ4)
  dUMP + (6R)-5,10-methylene-5,6,7,8-tetrahydrofolate = 7,8-dihydrofolate + dTMP [RHEA:12104]
